Polyunsaturated fatty acid biosynthesis in Nycticryphes semicollaris

Class: Lipid metabolism. Proteins placed by automatic annotation (unreviewed entries).

Other members. Genes: Fads1_0 (NYCSEM_R03685, A0A7L1HCQ6)
